7,8-dihydroneopterin triphosphate biosynthesis in Subtercola boreus

Class: Cofactor biosynthesis. Proteins placed by automatic annotation (unreviewed entries).

Sub-pathway: 7,8-dihydroneopterin triphosphate from GTP
Step 1 of 1: GTP cyclohydrolase I (EC 3.5.4.16). Genes: folE (B7R54_15365, A0A3E0VLT5)
  GTP + H2O = 7,8-dihydroneopterin 3'-triphosphate + formate + H(+) [RHEA:17473]
